Organism: Etheostoma spectabile. Proteins placed by automatic annotation (unreviewed entries).

Sub-pathway: S-adenosyl-L-methionine from L-methionine
Step 1 of 1: methionine adenosyltransferase (EC 2.5.1.6). Genes: FQN60_002851 (A0A5J5CLS8), FQN60_014985 (A0A5J5CPY6), FQN60_008086 (A0A5J5CYA0)
  L-methionine + ATP + H2O = S-adenosyl-L-methionine + phosphate + diphosphate [RHEA:21080]

Pathway: S-adenosyl-L-methionine biosynthesis (amino-acid biosynthesis) in Etheostoma spectabile.
